Exchange and demand reactions in Sulfitobacter brevis DSM 11443
Subsystem of EMBL GEMs Sulfitobacter brevis DSM 11443, a genome-scale metabolic model of Sulfitobacter brevis DSM 11443. It holds 135 reactions.

Boundary reactions, extracellular space, both ways: (S)-Propane-1,2-diol; D-Glucose; H2O; H+; 2-Phosphoglycolate; L-Leucine; 3'-AMP; 3'-cmp; 3'-GMP; 3 Hydroxyphenylacetic acid; 3'-UMP; 4-Aminobenzoate; 4-Hydroxybenzaldehyde; L-Alanine; Chloride; Acetaldehyde; Acetate; Choline; Phosphate; Ammonium; D-Alanine; Glycine; L-Arginine; Cys-Gly; N-Acetyl-D-glucosamine(anhydrous)N-Acetylmuramic acid; D Arabinose; Fe3+; L-Lysine; Ornithine; L-Aspartate; Potassium; Methanol; Butanol; Butyrate (n-C4:0); Benzaldehyde; Benzoate; Calcium; 1,5-Diaminopentane; Choline sulfate; Citrate; Magnesium; Mn2+; Co2+; Zinc; Succinate; Formate; Oxalate; CO2; Cu2+; Cu+; O2; L-Glutamate; Diacetyl; Decanoate (n-C10:0); 2-Dehydro-3-deoxy-D-gluconate; D-Serine; 1-deoxy-D-xylulose; D-Galacturonate; Ethanolamine; Ethanol; H2; Fe2+; Enterochelin; Fe-enterobactin; D-Fructose; D-Galactose; Beta D-Galactose; Reduced glutathione; D-Gluconate; D-Glucuronate; Glycerol 3-phosphate; Glycine betaine; Glycerol; Guanine; Hydrogen sulfide; Hexanesulfonate; L-Histidine; 4-Hydroxyphenylacetate; Hypoxanthine; Taurine; Indole 3 acetaldehyde; L-Isoleucine; KDO(2)-lipid IV(A); Maltoheptaose; D-Mannose 6-phosphate; Two linked disacharide pentapeptide murein units (uncrosslinked, middle of chain); Two disacharide linked murein units, pentapeptide crosslinked tetrapeptide (A2pm->D-ala) (middle of chain); Three disacharide linked murein units (pentapeptide crosslinked tetrapeptide (A2pm->D-ala) tetrapeptide corsslinked tetrapeptide (A2pm->D-ala)) (middle of chain); Two disacharide linked murein units, tetrapeptide corsslinked tetrapeptide (A2pm->D-ala) (middle of chain); Three disacharide linked murein units (tetrapeptide crosslinked tetrapeptide (A2pm->D-ala) & tetrapeptide corsslinked tetrapeptide (A2pm->D-ala)) (middle of chain); Two linked disacharide pentapeptide and tetrapeptide murein units (uncrosslinked, middle of chain); Two linked disacharide tetrapeptide murein units (uncrosslinked, middle of chain); Two linked disacharide tetrapeptide and tripeptide murein units (uncrosslinked, middle of chain); Two linked disacharide pentapeptide and tripeptide murein units (uncrosslinked, middle of chain); Melibiose; L-Methionine; Molybdate; Methanesulfonate; NMN; Nitrite; N Ribosylnicotinamide C11H15N2O5; Nitrate; Undecaprenyl diphosphate galactose-rhamnose-mannose-abequose-acetyl; Octanoate (n-C8:0); Phthiocerol dimycocerosate A (Mtb); (R)-Pantothenate; Propionate (n-C3:0); L-Prolinylglycine; Putrescine; Pyridoxine; Pyruvate; Sulfate; L-Valine; Raffinose; Ribitol; Spermidine; D-Ribose; Salmochelin-S4-Fe-III; Salmochelin-S4; Sulfur; Sucrose; D-tartrate; Thiamin; Toluene; Trehalose; Thiosulfate; Vanillin; D-Xylose.
Boundary reactions, cytosol, leaves the system: 2-Octaprenyl-6-hydroxyphenol; 5'-deoxyribose; Aminoacetaldehyde; Bis-molybdopterin guanine dinucleotide; Heme O; Lipoate (protein bound); Siroheme.